Organism: Streptomyces xinghaiensis. Proteins placed by automatic annotation (unreviewed entries).

Other members. Genes: SFRA_030950 (A0A3M8EW99), mvk (SFRA_030940, A0A420UUH9)

Pathway: isopentenyl diphosphate biosynthesis via mevalonate pathway (isoprenoid biosynthesis) in Streptomyces xinghaiensis.
